Organism: Kalanchoe laxiflora
Source: PlantRegMap
Method: promoter scan with the factor's binding motif, no further support

Genes with the motif in their promoter (1128):
Kaladp0001s0015, Kaladp0001s0023, Kaladp0001s0049, Kaladp0001s0101, Kaladp0001s0160, Kaladp0001s0215, Kaladp0001s0225, Kaladp0001s0228, Kaladp0001s0244, Kaladp0001s0261, Kaladp0001s0279, Kaladp0001s0306, Kaladp0002s0043, Kaladp0002s0050, Kaladp0002s0077, Kaladp0002s0099, Kaladp0002s0120, Kaladp0002s0122, Kaladp0003s0015, Kaladp0003s0020, Kaladp0003s0039, Kaladp0003s0043, Kaladp0003s0153, Kaladp0003s0166, Kaladp0005s0028,
Kaladp0006s0037, Kaladp0006s0060, Kaladp0006s0073, Kaladp0006s0090, Kaladp0007s0058, Kaladp0007s0091, Kaladp0008s0047, Kaladp0008s0056, Kaladp0008s0084, Kaladp0008s0160, Kaladp0008s0167, Kaladp0008s0197, Kaladp0008s0204, Kaladp0008s0234, Kaladp0008s0240, Kaladp0008s0277, Kaladp0008s0282, Kaladp0008s0327, Kaladp0008s0328, Kaladp0008s0340, Kaladp0008s0346, Kaladp0008s0387, Kaladp0008s0390, Kaladp0008s0406, Kaladp0008s0408,
Kaladp0008s0463, Kaladp0008s0472, Kaladp0008s0478, Kaladp0008s0518, Kaladp0008s0519, Kaladp0008s0539, Kaladp0008s0571, Kaladp0008s0582, Kaladp0008s0609, Kaladp0008s0744, Kaladp0008s0781, Kaladp0008s0803, Kaladp0008s0833, Kaladp0009s0011, Kaladp0009s0041, Kaladp0009s0050, Kaladp0010s0003, Kaladp0010s0009, Kaladp0010s0014, Kaladp0010s0017, Kaladp0010s0035, Kaladp0010s0036, Kaladp0010s0132, Kaladp0010s0145, Kaladp0010s0161,
Kaladp0010s0165, Kaladp0010s0175, Kaladp0010s0207, Kaladp0010s0211, Kaladp0011s0018, Kaladp0011s0021, Kaladp0011s0030, Kaladp0011s0034, Kaladp0011s0052, Kaladp0011s0055, Kaladp0011s0094, Kaladp0011s0220, Kaladp0011s0226, Kaladp0011s0230, Kaladp0011s0242, Kaladp0011s0266, Kaladp0011s0449, Kaladp0011s0455, Kaladp0011s0513, Kaladp0011s0542, Kaladp0011s0548, Kaladp0011s0581, Kaladp0011s0600, Kaladp0011s0602, Kaladp0011s0614,
Kaladp0011s0631, Kaladp0011s0666, Kaladp0011s0704, Kaladp0011s0709, Kaladp0011s0788, Kaladp0011s0789, Kaladp0011s0802, Kaladp0011s0809, Kaladp0011s0881, Kaladp0011s0899, Kaladp0011s0906, Kaladp0011s0912, Kaladp0011s0924, Kaladp0011s0946, Kaladp0011s0990, Kaladp0011s1067, Kaladp0011s1145, Kaladp0011s1161, Kaladp0011s1164, Kaladp0011s1187, Kaladp0011s1205, Kaladp0011s1287, Kaladp0011s1291, Kaladp0011s1349, Kaladp0012s0024,
Kaladp0012s0030, Kaladp0012s0053, Kaladp0012s0067, Kaladp0012s0112, Kaladp0014s0005, Kaladp0014s0024, Kaladp0014s0036, Kaladp0015s0024, Kaladp0015s0045, Kaladp0015s0046, Kaladp0015s0060, Kaladp0015s0109, Kaladp0015s0128, Kaladp0016s0003, Kaladp0016s0005, Kaladp0016s0011, Kaladp0016s0017, Kaladp0016s0019, Kaladp0016s0061, Kaladp0016s0082, Kaladp0016s0141, Kaladp0016s0196, Kaladp0016s0276, Kaladp0016s0292, Kaladp0016s0392,
Kaladp0016s0397, Kaladp0017s0029, Kaladp0017s0032, Kaladp0017s0040, Kaladp0018s0044, Kaladp0018s0050, Kaladp0018s0078, Kaladp0018s0123, Kaladp0018s0165, Kaladp0018s0169, Kaladp0018s0177, Kaladp0018s0221, Kaladp0018s0264, Kaladp0018s0273, Kaladp0018s0290, Kaladp0018s0292, Kaladp0018s0293, Kaladp0018s0304, Kaladp0019s0057, Kaladp0019s0060, Kaladp0019s0095, Kaladp0019s0119, Kaladp0019s0136, Kaladp0020s0010, Kaladp0020s0022,
Kaladp0020s0025, Kaladp0020s0046, Kaladp0020s0052, Kaladp0020s0066, Kaladp0020s0083, Kaladp0020s0088, Kaladp0020s0131, Kaladp0020s0163, Kaladp0020s0175, Kaladp0020s0183, Kaladp0020s0185, Kaladp0020s0208, Kaladp0020s0212, Kaladp0020s0214, Kaladp0020s0226, Kaladp0021s0009, Kaladp0021s0084, Kaladp0021s0100, Kaladp0022s0002, Kaladp0022s0003, Kaladp0022s0015, Kaladp0022s0021, Kaladp0022s0058, Kaladp0022s0086, Kaladp0022s0107,
Kaladp0022s0111, Kaladp0022s0125, Kaladp0022s0168, Kaladp0022s0169, Kaladp0022s0189, Kaladp0022s0210, Kaladp0022s0224, Kaladp0023s0027, Kaladp0023s0032, Kaladp0023s0087, Kaladp0023s0102, Kaladp0024s0002, Kaladp0024s0020, Kaladp0024s0026, Kaladp0024s0056, Kaladp0024s0067, Kaladp0024s0098, Kaladp0024s0099, Kaladp0024s0135, Kaladp0024s0158, Kaladp0024s0309, Kaladp0024s0330, Kaladp0024s0338, Kaladp0024s0354, Kaladp0024s0358,
Kaladp0024s0403, Kaladp0024s0410, Kaladp0024s0420, Kaladp0024s0442, Kaladp0024s0463, Kaladp0024s0495, Kaladp0024s0496, Kaladp0024s0592, Kaladp0024s0626, Kaladp0024s0629, Kaladp0024s0694, Kaladp0024s0721, Kaladp0024s0780, Kaladp0024s0786, Kaladp0024s0796, Kaladp0024s0804, Kaladp0024s0816, Kaladp0024s0829, Kaladp0024s0841, Kaladp0024s0891, Kaladp0024s0910, Kaladp0024s0949, Kaladp0024s0998, Kaladp0025s0020, Kaladp0025s0031,
Kaladp0025s0041, Kaladp0026s0086, Kaladp0026s0167, Kaladp0026s0172, Kaladp0027s0048, Kaladp0027s0085, Kaladp0028s0014, Kaladp0028s0036, Kaladp0028s0042, Kaladp0028s0071, Kaladp0028s0090, Kaladp0029s0026, Kaladp0029s0042, Kaladp0029s0106, Kaladp0029s0118, Kaladp0030s0029, Kaladp0030s0087, Kaladp0030s0142, Kaladp0031s0014, Kaladp0031s0089, Kaladp0031s0090, Kaladp0031s0099, Kaladp0031s0123, Kaladp0031s0134, Kaladp0031s0140,
Kaladp0031s0149, Kaladp0032s0044, Kaladp0032s0049, Kaladp0032s0064, Kaladp0032s0082, Kaladp0032s0132, Kaladp0032s0164, Kaladp0032s0219, Kaladp0032s0265, Kaladp0032s0284, Kaladp0032s0352, Kaladp0032s0359, Kaladp0033s0083, Kaladp0033s0115, Kaladp0033s0199, Kaladp0034s0022, Kaladp0034s0059, Kaladp0034s0085, Kaladp0034s0089, Kaladp0034s0117, Kaladp0034s0120, Kaladp0034s0189, Kaladp0034s0199, Kaladp0034s0208, Kaladp0034s0209,
Kaladp0035s0020, Kaladp0035s0021, Kaladp0035s0065, Kaladp0035s0080, Kaladp0036s0031, Kaladp0036s0058, Kaladp0036s0091, Kaladp0036s0092, Kaladp0036s0105, Kaladp0036s0108, Kaladp0036s0134, Kaladp0036s0135, Kaladp0036s0179, Kaladp0036s0191, Kaladp0036s0195, Kaladp0036s0196, Kaladp0036s0232, Kaladp0036s0242, Kaladp0036s0243, Kaladp0036s0273, Kaladp0036s0316, Kaladp0037s0004, Kaladp0037s0072, Kaladp0037s0117, Kaladp0037s0118,
Kaladp0037s0127, Kaladp0037s0176, Kaladp0037s0204, Kaladp0037s0231, Kaladp0037s0251, Kaladp0037s0300, Kaladp0037s0302, Kaladp0037s0314, Kaladp0037s0352, Kaladp0037s0410, Kaladp0037s0413, Kaladp0037s0434, Kaladp0037s0436, Kaladp0037s0486, Kaladp0037s0497, Kaladp0037s0513, Kaladp0037s0519, Kaladp0038s0028, Kaladp0038s0044, Kaladp0038s0047, Kaladp0038s0064, Kaladp0038s0067, Kaladp0038s0070, Kaladp0038s0121, Kaladp0039s0011,
Kaladp0039s0015, Kaladp0039s0022, Kaladp0039s0051, Kaladp0039s0072, Kaladp0039s0100, Kaladp0039s0134, Kaladp0039s0156, Kaladp0039s0158, Kaladp0039s0175, Kaladp0039s0180, Kaladp0039s0310, Kaladp0039s0327, Kaladp0039s0328, Kaladp0039s0359, Kaladp0039s0363, Kaladp0039s0458, Kaladp0039s0459, Kaladp0039s0506, Kaladp0039s0537, Kaladp0039s0613, Kaladp0039s0626, Kaladp0039s0670, Kaladp0039s0671, Kaladp0039s0712, Kaladp0039s0713,
Kaladp0039s0748, Kaladp0039s0768, Kaladp0039s0775, Kaladp0040s0014, Kaladp0040s0020, Kaladp0040s0029, Kaladp0040s0072, Kaladp0040s0084, Kaladp0040s0201, Kaladp0040s0298, Kaladp0040s0306, Kaladp0040s0313, Kaladp0040s0318, Kaladp0040s0364, Kaladp0040s0365, Kaladp0040s0405, Kaladp0040s0417, Kaladp0040s0427, Kaladp0040s0433, Kaladp0040s0471, Kaladp0040s0472, Kaladp0040s0493, Kaladp0040s0494, Kaladp0040s0500, Kaladp0040s0523,
Kaladp0040s0526, Kaladp0040s0635, Kaladp0040s0658, Kaladp0040s0723, Kaladp0040s0730, Kaladp0040s0747, Kaladp0041s0004, Kaladp0042s0021, Kaladp0042s0055, Kaladp0042s0082, Kaladp0042s0108, Kaladp0042s0131, Kaladp0042s0132, Kaladp0042s0167, Kaladp0042s0170, Kaladp0042s0223, Kaladp0042s0243, Kaladp0042s0259, Kaladp0042s0349, Kaladp0042s0363, Kaladp0042s0367, Kaladp0042s0373, Kaladp0042s0395, Kaladp0043s0005, Kaladp0043s0079,
Kaladp0043s0082, Kaladp0043s0096, Kaladp0043s0102, Kaladp0043s0111, Kaladp0043s0115, Kaladp0043s0139, Kaladp0043s0140, Kaladp0043s0214, Kaladp0043s0218, Kaladp0044s0011, Kaladp0044s0015, Kaladp0044s0027, Kaladp0044s0044, Kaladp0044s0045, Kaladp0044s0096, Kaladp0045s0047, Kaladp0045s0061, Kaladp0045s0081, Kaladp0045s0083, Kaladp0045s0087, Kaladp0045s0129, Kaladp0045s0133, Kaladp0045s0139, Kaladp0045s0219, Kaladp0045s0227,
Kaladp0045s0285, Kaladp0045s0307, Kaladp0045s0326, Kaladp0045s0384, Kaladp0045s0396, Kaladp0045s0399, Kaladp0045s0410, Kaladp0045s0415, Kaladp0045s0418, Kaladp0045s0439, Kaladp0045s0447, Kaladp0045s0470, Kaladp0045s0499, Kaladp0045s0500, Kaladp0045s0509, Kaladp0046s0018, Kaladp0046s0019, Kaladp0046s0022, Kaladp0046s0068, Kaladp0046s0093, Kaladp0046s0125, Kaladp0046s0129, Kaladp0046s0151, Kaladp0046s0153, Kaladp0046s0158,
Kaladp0046s0165, Kaladp0046s0197, Kaladp0046s0211, Kaladp0046s0223, Kaladp0046s0234, Kaladp0046s0266, Kaladp0046s0271, Kaladp0046s0277, Kaladp0046s0314, Kaladp0046s0319, Kaladp0047s0013, Kaladp0047s0017, Kaladp0047s0026, Kaladp0047s0214, Kaladp0047s0219, Kaladp0047s0228, Kaladp0047s0237, Kaladp0048s0023, Kaladp0048s0069, Kaladp0048s0179, Kaladp0048s0193, Kaladp0048s0262, Kaladp0048s0298, Kaladp0048s0317, Kaladp0048s0327,
Kaladp0048s0354, Kaladp0048s0373, Kaladp0048s0388, Kaladp0048s0420, Kaladp0048s0447, Kaladp0048s0464, Kaladp0048s0489, Kaladp0048s0501, Kaladp0048s0527, Kaladp0048s0620, Kaladp0048s0622, Kaladp0048s0634, Kaladp0048s0690, Kaladp0048s0725, Kaladp0048s0737, Kaladp0048s0740, Kaladp0048s0742, Kaladp0048s0749, Kaladp0048s0781, Kaladp0048s0817, Kaladp0048s0824, Kaladp0048s0898, Kaladp0048s0899, Kaladp0048s0930, Kaladp0049s0055,
Kaladp0049s0064, Kaladp0049s0065, Kaladp0050s0036, Kaladp0050s0039, Kaladp0050s0088, Kaladp0050s0102, Kaladp0050s0105, Kaladp0050s0108, Kaladp0050s0111, Kaladp0050s0147, Kaladp0050s0153, Kaladp0050s0166, Kaladp0050s0203, Kaladp0050s0230, Kaladp0050s0244, Kaladp0050s0303, Kaladp0050s0309, Kaladp0050s0321, Kaladp0050s0333, Kaladp0051s0037, Kaladp0051s0048, Kaladp0051s0060, Kaladp0051s0066, Kaladp0052s0003, Kaladp0053s0016,
Kaladp0053s0112, Kaladp0053s0114, Kaladp0053s0192, Kaladp0053s0208, Kaladp0053s0272, Kaladp0053s0309, Kaladp0053s0353, Kaladp0053s0361, Kaladp0053s0373, Kaladp0053s0402, Kaladp0053s0493, Kaladp0053s0578, Kaladp0053s0595, Kaladp0053s0600, Kaladp0053s0624, Kaladp0053s0626, Kaladp0053s0637, Kaladp0053s0639, Kaladp0054s0025, Kaladp0055s0020, Kaladp0055s0050, Kaladp0055s0051, Kaladp0055s0066, Kaladp0055s0098, Kaladp0055s0108,
Kaladp0055s0111, Kaladp0055s0188, Kaladp0055s0189, Kaladp0055s0239, Kaladp0055s0248, Kaladp0055s0326, Kaladp0055s0375, Kaladp0055s0434, Kaladp0055s0440, Kaladp0055s0471, Kaladp0055s0472, Kaladp0055s0473, Kaladp0055s0480, Kaladp0055s0502, Kaladp0055s0542, Kaladp0055s0561, Kaladp0056s0012, Kaladp0056s0017, Kaladp0056s0027, Kaladp0056s0029, Kaladp0056s0044, Kaladp0056s0085, Kaladp0056s0109, Kaladp0056s0121, Kaladp0056s0154,
Kaladp0057s0007, Kaladp0057s0128, Kaladp0057s0147, Kaladp0058s0014, Kaladp0058s0029, Kaladp0058s0048, Kaladp0058s0097, Kaladp0058s0098, Kaladp0058s0111, Kaladp0058s0124, Kaladp0058s0127, Kaladp0058s0204, Kaladp0058s0216, Kaladp0058s0222, Kaladp0058s0272, Kaladp0058s0281, Kaladp0058s0308, Kaladp0058s0347, Kaladp0058s0350, Kaladp0058s0369, Kaladp0058s0377, Kaladp0058s0453, Kaladp0058s0493, Kaladp0058s0518, Kaladp0058s0520,
Kaladp0058s0534, Kaladp0058s0540, Kaladp0058s0543, Kaladp0058s0583, Kaladp0058s0591, Kaladp0058s0625, Kaladp0059s0027, Kaladp0059s0045, Kaladp0059s0074, Kaladp0059s0095, Kaladp0059s0104, Kaladp0059s0105, Kaladp0059s0127, Kaladp0059s0138, Kaladp0059s0142, Kaladp0059s0153, Kaladp0059s0180, Kaladp0059s0202, Kaladp0059s0206, Kaladp0059s0214, Kaladp0059s0242, Kaladp0059s0244, Kaladp0059s0266, Kaladp0059s0281, Kaladp0059s0287,
Kaladp0059s0298, Kaladp0059s0306, Kaladp0060s0013, Kaladp0060s0024, Kaladp0060s0052, Kaladp0060s0054, Kaladp0060s0065, Kaladp0060s0066, Kaladp0060s0089, Kaladp0060s0100, Kaladp0060s0182, Kaladp0060s0217, Kaladp0060s0224, Kaladp0060s0286, Kaladp0060s0310, Kaladp0060s0315, Kaladp0060s0319, Kaladp0060s0329, Kaladp0060s0335, Kaladp0060s0346, Kaladp0060s0362, Kaladp0060s0363, Kaladp0060s0424, Kaladp0061s0111, Kaladp0061s0124,
Kaladp0061s0141, Kaladp0061s0159, Kaladp0062s0048, Kaladp0062s0076, Kaladp0062s0095, Kaladp0062s0100, Kaladp0062s0116, Kaladp0062s0224, Kaladp0064s0009, Kaladp0064s0022, Kaladp0064s0060, Kaladp0064s0069, Kaladp0064s0094, Kaladp0064s0103, Kaladp0065s0020, Kaladp0065s0031, Kaladp0065s0038, Kaladp0065s0055, Kaladp0066s0005, Kaladp0066s0009, Kaladp0066s0010, Kaladp0066s0071, Kaladp0066s0097, Kaladp0067s0022, Kaladp0067s0048,
Kaladp0067s0049, Kaladp0067s0062, Kaladp0067s0079, Kaladp0067s0119, Kaladp0067s0135, Kaladp0067s0152, Kaladp0067s0160, Kaladp0067s0186, Kaladp0067s0224, Kaladp0067s0247, Kaladp0067s0301, Kaladp0067s0309, Kaladp0068s0058, Kaladp0068s0068, Kaladp0068s0102, Kaladp0068s0124, Kaladp0068s0129, Kaladp0068s0169, Kaladp0068s0281, Kaladp0068s0308, Kaladp0068s0350, Kaladp0068s0373, Kaladp0068s0375, Kaladp0069s0015, Kaladp0069s0072,
Kaladp0069s0102, Kaladp0069s0106, Kaladp0070s0008, Kaladp0070s0014, Kaladp0070s0019, Kaladp0070s0043, Kaladp0070s0181, Kaladp0071s0030, Kaladp0071s0045, Kaladp0071s0098, Kaladp0071s0117, Kaladp0071s0193, Kaladp0071s0196, Kaladp0071s0247, Kaladp0071s0269, Kaladp0071s0276, Kaladp0071s0288, Kaladp0071s0294, Kaladp0071s0304, Kaladp0071s0310, Kaladp0071s0311, Kaladp0071s0374, Kaladp0071s0453, Kaladp0071s0468, Kaladp0072s0034,
Kaladp0072s0053, Kaladp0072s0057, Kaladp0074s0046, Kaladp0075s0058, Kaladp0076s0010, Kaladp0076s0075, Kaladp0076s0081, Kaladp0076s0134, Kaladp0076s0147, Kaladp0076s0161, Kaladp0076s0177, Kaladp0076s0195, Kaladp0076s0275, Kaladp0076s0336, Kaladp0076s0350, Kaladp0076s0354, Kaladp0076s0378, Kaladp0076s0379, Kaladp0078s0005, Kaladp0078s0022, Kaladp0079s0030, Kaladp0079s0037, Kaladp0079s0059, Kaladp0079s0060, Kaladp0079s0073,
Kaladp0079s0074, Kaladp0079s0120, Kaladp0079s0158, Kaladp0080s0036, Kaladp0080s0097, Kaladp0080s0106, Kaladp0080s0114, Kaladp0080s0162, Kaladp0081s0031, Kaladp0081s0085, Kaladp0081s0093, Kaladp0081s0128, Kaladp0081s0163, Kaladp0081s0223, Kaladp0081s0288, Kaladp0081s0350, Kaladp0081s0378, Kaladp0081s0388, Kaladp0081s0412, Kaladp0082s0001, Kaladp0082s0044, Kaladp0082s0048, Kaladp0082s0051, Kaladp0082s0136, Kaladp0082s0185,
Kaladp0082s0192, Kaladp0082s0216, Kaladp0083s0014, Kaladp0083s0048, Kaladp0083s0049, Kaladp0083s0056, Kaladp0083s0064, Kaladp0083s0069, Kaladp0083s0073, Kaladp0084s0014, Kaladp0084s0032, Kaladp0084s0050, Kaladp0084s0053, Kaladp0084s0065, Kaladp0084s0069, Kaladp0084s0098, Kaladp0085s0063, Kaladp0085s0084, Kaladp0085s0114, Kaladp0085s0136, Kaladp0085s0137, Kaladp0085s0148, Kaladp0086s0008, Kaladp0086s0012, Kaladp0087s0020,
Kaladp0087s0024, Kaladp0087s0032, Kaladp0087s0113, Kaladp0087s0115, Kaladp0087s0137, Kaladp0087s0145, Kaladp0087s0152, Kaladp0087s0171, Kaladp0088s0027, Kaladp0088s0048, Kaladp0088s0070, Kaladp0088s0081, Kaladp0088s0103, Kaladp0088s0107, Kaladp0089s0014, Kaladp0089s0018, Kaladp0089s0030, Kaladp0089s0033, Kaladp0089s0055, Kaladp0089s0064, Kaladp0090s0003, Kaladp0090s0047, Kaladp0090s0055, Kaladp0090s0067, Kaladp0090s0071,
Kaladp0091s0026, Kaladp0091s0031, Kaladp0091s0090, Kaladp0091s0113, Kaladp0091s0121, Kaladp0091s0130, Kaladp0091s0131, Kaladp0091s0137, Kaladp0092s0022, Kaladp0092s0110, Kaladp0092s0180, Kaladp0092s0190, Kaladp0092s0191, Kaladp0092s0204, Kaladp0092s0209, Kaladp0092s0220, Kaladp0093s0063, Kaladp0093s0066, Kaladp0093s0114, Kaladp0093s0138, Kaladp0093s0141, Kaladp0093s0147, Kaladp0093s0170, Kaladp0093s0177, Kaladp0094s0071,
Kaladp0094s0111, Kaladp0094s0126, Kaladp0095s0014, Kaladp0095s0024, Kaladp0095s0030, Kaladp0095s0067, Kaladp0095s0105, Kaladp0095s0111, Kaladp0095s0138, Kaladp0095s0174, Kaladp0095s0228, Kaladp0095s0238, Kaladp0095s0253, Kaladp0095s0259, Kaladp0095s0310, Kaladp0095s0312, Kaladp0095s0324, Kaladp0095s0336, Kaladp0095s0342, Kaladp0095s0414, Kaladp0095s0419, Kaladp0095s0442, Kaladp0095s0501, Kaladp0095s0541, Kaladp0095s0582,
Kaladp0095s0593, Kaladp0095s0620, Kaladp0095s0656, Kaladp0095s0707, Kaladp0095s0728, Kaladp0095s0733, Kaladp0095s0775, Kaladp0095s0800, Kaladp0095s0860, Kaladp0096s0012, Kaladp0096s0051, Kaladp0096s0085, Kaladp0096s0116, Kaladp0096s0126, Kaladp0098s0046, Kaladp0098s0082, Kaladp0098s0106, Kaladp0098s0139, Kaladp0098s0162, Kaladp0098s0163, Kaladp0098s0196, Kaladp0098s0199, Kaladp0098s0215, Kaladp0098s0235, Kaladp0098s0247,
Kaladp0099s0007, Kaladp0099s0033, Kaladp0099s0054, Kaladp0099s0066, Kaladp0099s0069, Kaladp0099s0092, Kaladp0099s0099, Kaladp0100s0015, Kaladp0100s0020, Kaladp0100s0023, Kaladp0100s0042, Kaladp0100s0045, Kaladp0100s0046, Kaladp0100s0049, Kaladp0100s0057, Kaladp0100s0058, Kaladp0100s0082, Kaladp0100s0102, Kaladp0100s0112, Kaladp0100s0113, Kaladp0100s0116, Kaladp0101s0009, Kaladp0101s0010, Kaladp0101s0018, Kaladp0101s0021,
Kaladp0101s0045, Kaladp0101s0046, Kaladp0101s0069, Kaladp0101s0072, Kaladp0101s0090, Kaladp0101s0114, Kaladp0101s0134, Kaladp0101s0169, Kaladp0101s0190, Kaladp0101s0207, Kaladp0101s0209, Kaladp0101s0237, Kaladp0102s0018, Kaladp0102s0121, Kaladp0102s0125, Kaladp0102s0131, Kaladp0102s0155, Kaladp0103s0002, Kaladp0103s0011, Kaladp0103s0030, Kaladp0103s0035, Kaladp0110s0006, Kaladp0152s0014, Kaladp0192s0007, Kaladp0192s0029,
Kaladp0201s0006, Kaladp0201s0007, Kaladp0203s0001, Kaladp0208s0015, Kaladp0227s0001, Kaladp0233s0005, Kaladp0249s0001, Kaladp0250s0005, Kaladp0254s0008, Kaladp0255s0006, Kaladp0260s0007, Kaladp0262s0028, Kaladp0278s0020, Kaladp0278s0028, Kaladp0278s0045, Kaladp0300s0006, Kaladp0302s0001, Kaladp0316s0004, Kaladp0326s0002, Kaladp0351s0014, Kaladp0351s0025, Kaladp0351s0028, Kaladp0364s0001, Kaladp0369s0001, Kaladp0392s0002,
Kaladp0395s0011, Kaladp0395s0012, Kaladp0395s0036, Kaladp0413s0001, Kaladp0418s0013, Kaladp0418s0028, Kaladp0418s0034, Kaladp0423s0005, Kaladp0423s0011, Kaladp0427s0003, Kaladp0439s0002, Kaladp0442s0011, Kaladp0443s0001, Kaladp0457s0009, Kaladp0457s0018, Kaladp0472s0030, Kaladp0475s0004, Kaladp0481s0005, Kaladp0488s0026, Kaladp0488s0029, Kaladp0496s0019, Kaladp0500s0001, Kaladp0515s0006, Kaladp0515s0027, Kaladp0515s0083,
Kaladp0515s0101, Kaladp0515s0130, Kaladp0515s0131, Kaladp0515s0155, Kaladp0515s0219, Kaladp0536s0009, Kaladp0539s0002, Kaladp0543s0004, Kaladp0550s0013, Kaladp0550s0018, Kaladp0550s0041, Kaladp0577s0027, Kaladp0589s0011, Kaladp0606s0002, Kaladp0606s0011, Kaladp0606s0013, Kaladp0606s0015, Kaladp0607s0014, Kaladp0607s0052, Kaladp0609s0001, Kaladp0617s0002, Kaladp0630s0033, Kaladp0630s0051, Kaladp0630s0060, Kaladp0673s0003,
Kaladp0674s0041, Kaladp0674s0045, Kaladp0674s0055, Kaladp0674s0072, Kaladp0674s0111, Kaladp0746s0005, Kaladp0748s0026, Kaladp0750s0001, Kaladp0773s0008, Kaladp0779s0008, Kaladp0791s0005, Kaladp0804s0001, Kaladp0807s0003, Kaladp0808s0035, Kaladp0808s0043, Kaladp0808s0046, Kaladp0809s0050, Kaladp0809s0098, Kaladp0809s0126, Kaladp0822s0015, Kaladp0824s0007, Kaladp0824s0016, Kaladp0824s0018, Kaladp0824s0023, Kaladp0824s0031,
Kaladp0824s0033, Kaladp0840s0004, Kaladp0844s0010, Kaladp0844s0018, Kaladp0865s0007, Kaladp0868s0020, Kaladp0872s0007, Kaladp0872s0033, Kaladp0878s0026, Kaladp0891s0008, Kaladp0902s0018, Kaladp0953s0002, Kaladp0958s0003, Kaladp0967s0013, Kaladp0972s0008, Kaladp1006s0006, Kaladp1006s0007, Kaladp1006s0023, Kaladp1071s0003, Kaladp1071s0018, Kaladp1129s0019, Kaladp1129s0023, Kaladp1141s0008, Kaladp1144s0007, Kaladp1153s0001,
Kaladp1183s0003, Kaladp1207s0006, Kaladp1217s0001, Kaladp1221s0009, Kaladp1222s0039, Kaladp1222s0054, Kaladp1222s0059, Kaladp1228s0001, Kaladp1228s0010, Kaladp1243s0002, Kaladp1244s0002, Kaladp1246s0021, Kaladp1260s0003, Kaladp1262s0006, Kaladp1262s0011, Kaladp1275s0003, Kaladp1284s0005, Kaladp1295s0005, Kaladp1295s0018, Kaladp1295s0028, Kaladp1304s0009, Kaladp1304s0016, Kaladp1307s0001, Kaladp1314s0015, Kaladp1318s0002,
Kaladp1319s0008, Kaladp1319s0035, Kaladp1319s0040

Regulon: Kaladp0081s0349 targets
